A KEGG organism pathway
Organism: Sphingomonas melonis (Prokaryotes > Bacteria > Alphaproteobacteria > Sphingomonas)
The steps and any description are KEGG's general ones. This genome's genes are matched to them by orthology.

Genes
- BJP26_12230: D-alanine--D-alanine ligase [K01921; EC 6.3.2.4]
- BJP26_05000: alanine racemase [K01775; EC 5.1.1.1]
- BJP26_12270: UDP-N-acetylmuramoylalanyl-D-glutamyl-2,6-diaminopimelate--D-alanyl-D-alanine ligase [K01929; EC 6.3.2.10]
- BJP26_12265: phospho-N-acetylmuramoyl-pentapeptide-transferase [K01000; EC 2.7.8.13]
- BJP26_12250: undecaprenyldiphospho-muramoylpentapeptide beta-N-acetylglucosaminyltransferase [K02563; EC 2.4.1.227]
- BJP26_12465: D-alanyl-D-alanine carboxypeptidase [K07260; EC 3.4.17.14]

This pathway is Vancomycin resistance - Sphingomonas melonis.
KEGG pathway smy01502
Class: Human Diseases > Drug resistance: antimicrobial
